Cobalamin transport and metabolism - Azospirillum doebereinerae
KEGG pathway adj04980
Organism: Azospirillum doebereinerae (Prokaryotes > Bacteria > Alphaproteobacteria > Azospirillum)
Genes are placed on KEGG's reference pathway by orthology. The organism may not use every step.
Class: Organismal Systems > Digestive system

[Interactions and regulation (reference wiring, genes placed by orthology)]
ACIU1J_22580 [MMAB] activates Cob(II)alamin by binding.
Cobamide coenzyme activates scpA.

[Genes]
ACIU1J_22580: cob(I)yrinic acid a,c-diamide adenosyltransferase [K00798; EC 2.5.1.17]
scpA (ACIU1J_27955): (GenBank) methylmalonyl-CoA mutase [K01847; EC 5.4.99.2]
metH (ACIU1J_14575): (GenBank) methionine synthase [K00548; EC 2.1.1.13]
